Carbapenem biosynthesis - Streptococcus oriscaviae
KEGG pathway sos00332
Organism: Streptococcus oriscaviae (Prokaryotes > Bacteria > Bacilli > Streptococcus)
Projected from a reference pathway through KEGG orthologs, so not all of it need apply to this organism.
Class: Metabolism > Biosynthesis of other secondary metabolites

Carbapenems are broad-spectrum beta-lactam antibiotics, which are often considered as the antibiotics of last resort. A naturally occurring carbapenem, thienamycin, was first discovered in Streptomyces cattleya. This diagram shows how a simple carbapenem, carbapenem-3-carboxylate, is synthesized from malonyl-CoA and pyrroline-5-carboxylate. For structurally complex carbapenems, such as thienamycin, olivanic acid, epi-thienamycin and carbapenems of the OA-6129 group, uncertainty remains about the mechanism and timing for the inversion of the C-5 carbapenam bridgehead, the desaturation of the C-2/C-3 bond and the attachment of the C-2 and C-6 side chains.

Reactions:
- L-Glutamate => L-Glutamyl 5-phosphate. ATP + L-Glutamate <=> ADP + L-Glutamyl 5-phosphate (R00239, EC 2.7.2.11). Catalysed by glutamate 5-kinase: INT76_10885.
- L-Glutamyl 5-phosphate => L-Glutamate 5-semialdehyde. L-Glutamate 5-semialdehyde + Orthophosphate + NADP+ <=> L-Glutamyl 5-phosphate + NADPH + H+ (R03313, EC 1.2.1.41). Catalysed by glutamate-5-semialdehyde dehydrogenase: INT76_10890.
